Porphyrin metabolism - Legionella cherrii
KEGG pathway lcj00860
Organism: Legionella cherrii (Prokaryotes > Bacteria > other Gammaproteobacteria > Legionella)
Projected from a reference pathway through KEGG orthologs, so not all of it need apply to this organism.
Class: Metabolism > Metabolism of cofactors and vitamins

[Heme biosynthesis, plants and bacteria, glutamate => heme (module M00121, complete in this genome)]
1. L-Glutamate => L-Glutamyl-tRNA(Glu). tRNA(Glu) + L-Glutamate + ATP <=> L-Glutamyl-tRNA(Glu) + Diphosphate + AMP (R05578, EC 6.1.1.17). Catalysed by glutamyl-tRNA synthetase: gltX (NCTC11976_02647).
2. L-Glutamyl-tRNA(Glu) => (S)-4-Amino-5-oxopentanoate. L-Glutamyl-tRNA(Glu) + NADPH + H+ <=> (S)-4-Amino-5-oxopentanoate + tRNA(Glu) + NADP+ (R04109, EC 1.2.1.70). Catalysed by glutamyl-tRNA reductase: hemA (NCTC11976_01303).
3. (S)-4-Amino-5-oxopentanoate => 5-Aminolevulinate. 5-Aminolevulinate <=> (S)-4-Amino-5-oxopentanoate (R02272, EC 5.4.3.8). Catalysed by glutamate-1-semialdehyde 2,1-aminomutase: hemL (NCTC11976_02190).
4. 5-Aminolevulinate => Porphobilinogen. 2 5-Aminolevulinate <=> Porphobilinogen + 2 H2O (R00036, EC 4.2.1.24). Catalysed by porphobilinogen synthase: hemB (NCTC11976_01901).
5. Porphobilinogen => Hydroxymethylbilane. 4 Porphobilinogen + H2O <=> Hydroxymethylbilane + 4 Ammonia (R00084, EC 2.5.1.61). Catalysed by hydroxymethylbilane synthase: hemC (NCTC11976_00286).
6. Hydroxymethylbilane => Uroporphyrinogen III. Hydroxymethylbilane <=> Uroporphyrinogen III + H2O (R03165, EC 4.2.1.75). Catalysed by uroporphyrinogen-III synthase: hemD (NCTC11976_00287).
7. Uroporphyrinogen III => Coproporphyrinogen III. Uroporphyrinogen III <=> Coproporphyrinogen III + 4 CO2 (R03197, EC 4.1.1.37). Catalysed by uroporphyrinogen decarboxylase: hemE (NCTC11976_03051).
8. Coproporphyrinogen III => Protoporphyrinogen IX. Coproporphyrinogen III + Oxygen <=> Protoporphyrinogen IX + 2 CO2 + 2 H2O (R03220, EC 1.3.3.3). Catalysed by coproporphyrinogen III oxidase: hemF (NCTC11976_02554). Alternatively: Coproporphyrinogen III + 2 S-Adenosyl-L-methionine <=> Protoporphyrinogen IX + 2 CO2 + 2 L-Methionine + 2 5'-Deoxyadenosine (R06895, EC 1.3.98.3). Catalysed by oxygen-independent coproporphyrinogen III oxidase: hemN_1 (NCTC11976_00402).
9. Protoporphyrinogen IX => Protoporphyrin. Protoporphyrinogen IX + 3 Acceptor <=> Protoporphyrin + 3 Reduced acceptor (R12605, EC 1.3.99.-). Catalysed by protoporphyrinogen IX oxidase: NCTC11976_02189.
10. Protoporphyrin => Heme. Protoporphyrin + Fe2+ <=> Heme + 2 H+ (R00310, EC 4.98.1.1). Catalysed by protoporphyrin/coproporphyrin ferrochelatase: hemH (NCTC11976_00041).

[Further reactions]
Uroporphyrinogen III => Precorrin 2. 2 S-Adenosyl-L-methionine + Uroporphyrinogen III <=> 2 S-Adenosyl-L-homocysteine + Precorrin 2 (R03194, EC 2.1.1.107). Catalysed by uroporphyrin-III C-methyltransferase: hemX (NCTC11976_00288).
Coproporphyrin III => Fe-coproporphyrin III. Fe-coproporphyrin III + 2 H+ <=> Coproporphyrin III + Fe2+ (R11329, EC 4.99.1.9). Catalysed by protoporphyrin/coproporphyrin ferrochelatase: hemH.
Uroporphyrinogen I => Coproporphyrinogen I. Uroporphyrinogen I <=> Coproporphyrinogen I + 4 CO2 (R04972, EC 4.1.1.37). Catalysed by uroporphyrinogen decarboxylase: hemE.
Fe2+ => Fe3+. Oxygen + 4 Fe2+ + 4 H+ <=> 4 Fe3+ + 2 H2O (R00078, EC 1.16.3.1). Catalysed by bacterioferritin: NCTC11976_01440.
Heme => Heme O. Heme + H2O + trans,trans-Farnesyl diphosphate <=> Heme O + Diphosphate (R07411, EC 2.5.1.141). Catalysed by heme o synthase: ctaB (NCTC11976_00061).
Heme O => Heme A. Heme O + H2O + 2 Acceptor <=> Heme A + 2 Reduced acceptor (R07412, EC 1.17.99.9). Catalysed by heme a synthase: ctaA (NCTC11976_00063).

[Modules complete in this genome]
Heme biosynthesis, plants and bacteria, glutamate => heme (M00121)
